Vesicle trafficking > post-Golgi trafficking > vesicle tethering > Golgin-mediated tethering > golgin (CASP)
Musa acuminata, MapMan bin assignment (PLAZA 5.0)

Identifier: 22.3.4.10.2
Parent bin: Vesicle trafficking > post-Golgi trafficking > vesicle tethering > Golgin-mediated tethering

Genes assigned to this bin (1):
- Ma01_g15840
